Vancomycin resistance - Saccharopolyspora sp. ASAGF58
KEGG pathway sacg01502
Organism: Saccharopolyspora sp. ASAGF58 (Prokaryotes > Bacteria > Actinomycetota > Saccharopolyspora)
The steps and any description are KEGG's general ones. This genome's genes are matched to them by orthology.
Class: Human Diseases > Drug resistance: antimicrobial

Genes
  FDZ84_33825: dipeptidase [K08641; EC 3.4.13.22]
  FDZ84_05660: D-alanine--D-alanine ligase [K01921; EC 6.3.2.4]
  FDZ84_11870: D-alanine--D-alanine ligase [K01921; EC 6.3.2.4]
  FDZ84_08645: alanine racemase [K01775; EC 5.1.1.1]
  FDZ84_04295: UDP-N-acetylmuramoyl-tripeptide--D-alanyl-D-alanine ligase [K01929; EC 6.3.2.10]
  FDZ84_04290: phospho-N-acetylmuramoyl-pentapeptide-transferase [K01000; EC 2.7.8.13]
  murG (FDZ84_04275): undecaprenyldiphospho-muramoylpentapeptide beta-N-acetylglucosaminyltransferase [K02563; EC 2.4.1.227]
